Glycerophospholipid metabolism in Mangrovibacter phragmitis MP23 (part 1 of 2)
Subsystem of EMBL GEMs Mangrovibacter phragmitis MP23, a genome-scale metabolic model of Mangrovibacter phragmitis MP23. It holds 219 reactions and 27 genes.
The model file names no subsystems; reactions are grouped by the subsystem or pathway that their identifiers have in BiGG, VMH, KEGG or MetaCyc, so a group may be only a fragment of its pathway.

1. Acyl-(acyl carrier protein):phosphate acyltransferase (C12:0)
   Dodecanoyl-ACP (n-C12:0ACP) + H+ + Phosphate => Acyl carrier protein + Dodecanoly-phosphate (n-C12:0)  (cytosol)
   Genes: WP_003857954.1 and WP_064601363.1

2. Acyl-phosphate:glycerol-3-phosphate acyltransferase (C12:0)
   Dodecanoly-phosphate (n-C12:0) + Glycerol 3-phosphate => 1-dodecanoyl-sn-glycerol 3-phosphate + H+ + Phosphate  (cytosol)
   Genes: WP_064600439.1

3. 1-tetradecanoyl-sn-glycerol 3-phosphate O-acyltransferase (n-C12:0), EC 2.3.1.51
   1-dodecanoyl-sn-glycerol 3-phosphate + Dodecanoyl-ACP (n-C12:0ACP) => Acyl carrier protein + 1,2-didodecanoyl-sn-glycerol 3-phosphate  (cytosol)
   Genes: WP_064600387.1

4. CDP-diacylglycerol synthetase (n-C12:0), EC 2.7.7.41
   CTP + H+ + 1,2-didodecanoyl-sn-glycerol 3-phosphate => CDP-1,2-didodecanoylglycerol + Diphosphate  (cytosol)
   Genes: WP_064598926.1

5. CDP-Diacylglycerol pyrophostatase (n-C12:0), EC 3.6.1.26
   CDP-1,2-didodecanoylglycerol + H2O => CMP + 2 H+ + 1,2-didodecanoyl-sn-glycerol 3-phosphate  (cytosol)
   Genes: WP_064596287.1

6. Phosphatidate phosphatase (n-C12:0)
   H2O + 1,2-didodecanoyl-sn-glycerol 3-phosphate => 1,2-Diacyl-sn-glycerol (didodecanoyl, n-C12:0) + Phosphate  (cytosol)
   Genes: WP_064593896.1

7. Diacylglycerol kinase (n-C12:0)
   1,2-Diacyl-sn-glycerol (didodecanoyl, n-C12:0) + ATP => ADP + H+ + 1,2-didodecanoyl-sn-glycerol 3-phosphate  (cytosol)
   Genes: WP_064594855.1 or WP_064595060.1 or WP_064596762.1

8. Phosphatidylglycerol synthase (n-C12:0), EC 2.7.8.5
   CDP-1,2-didodecanoylglycerol + Glycerol 3-phosphate => CMP + H+ + Phosphatidylglycerophosphate (didodecanoyl, n-C12:0)  (cytosol)
   Genes: WP_064594287.1

9. Phosphatidylglycerol phosphate phosphatase (n-C14:0), EC 3.1.3.27
   H2O + Phosphatidylglycerophosphate (didodecanoyl, n-C12:0) => Phosphatidylglycerol (didodecanoyl, n-C12:0) + Phosphate  (cytosol)
   Genes: WP_064593896.1 or WP_064595342.1

10. Phosphatidylserine syntase (n-C12:0), EC 2.7.8.8
   CDP-1,2-didodecanoylglycerol + L-Serine => CMP + H+ + Phosphatidylserine (didodecanoyl, n-C12:0)  (cytosol)
   Genes: WP_064596081.1

11. Phosphatidylserine decarboxylase (n-C12:0), EC 4.1.1.65
   H+ + Phosphatidylserine (didodecanoyl, n-C12:0) => CO2 + Phosphatidylethanolamine (didodecanoyl, n-C12:0)  (cytosol)
   Genes: WP_064598232.1

12. Acylphosphatase (C12:0)
   Dodecanoly-phosphate (n-C12:0) + H2O => Dodecanoate (n-C12:0) + 2 H+ + Phosphate  (cytosol)
   Genes: WP_064600047.1

13. 2-acyl-glycerophospho-ethanolamine acyltransferase (n-C12:0)
   2-Acyl-sn-glycero-3-phosphoethanolamine (n-C12:0) + ATP + Dodecanoate (n-C12:0) => AMP + Phosphatidylethanolamine (didodecanoyl, n-C12:0) + Diphosphate  (cytosol)
   Genes: WP_064598165.1 or WP_064601120.1

14. 2-acyl-glycerophospho-glycerol acyltransferase (n-C12:0)
   2-Acyl-sn-glycero-3-phosphoglycerol (n-C12:0) + ATP + Dodecanoate (n-C12:0) => AMP + Phosphatidylglycerol (didodecanoyl, n-C12:0) + Diphosphate  (cytosol)
   Genes: WP_064598165.1 or WP_064601120.1

15. Acyl-(acyl carrier protein):phosphate acyltransferase (C14:0)
   H+ + Myristoyl-ACP (n-C14:0ACP) + Phosphate => Acyl carrier protein + Tetradecanoyl-phosphate (n-C14:0)  (cytosol)
   Genes: WP_003857954.1 and WP_064601363.1

16. Acyl-phosphate:glycerol-3-phosphate acyltransferase (C14:0)
   Glycerol 3-phosphate + Tetradecanoyl-phosphate (n-C14:0) => 1-tetradecanoyl-sn-glycerol 3-phosphate + H+ + Phosphate  (cytosol)
   Genes: WP_064600439.1

17. 1-tetradecanoyl-sn-glycerol 3-phosphate O-acyltransferase (n-C14:0), EC 2.3.1.51
   1-tetradecanoyl-sn-glycerol 3-phosphate + Myristoyl-ACP (n-C14:0ACP) => Acyl carrier protein + 1,2-ditetradecanoyl-sn-glycerol 3-phosphate  (cytosol)
   Genes: WP_064600387.1

18. CDP-diacylglycerol synthetase (n-C14:0), EC 2.7.7.41
   CTP + H+ + 1,2-ditetradecanoyl-sn-glycerol 3-phosphate => CDP-1,2-ditetradecanoylglycerol + Diphosphate  (cytosol)
   Genes: WP_064598926.1

19. CDP-Diacylglycerol pyrophostatase (n-C14:0), EC 3.6.1.26
   CDP-1,2-ditetradecanoylglycerol + H2O => CMP + 2 H+ + 1,2-ditetradecanoyl-sn-glycerol 3-phosphate  (cytosol)
   Genes: WP_064596287.1

20. Phosphatidate phosphatase (n-C14:0)
   H2O + 1,2-ditetradecanoyl-sn-glycerol 3-phosphate => 1,2-Diacyl-sn-glycerol (ditetradecanoyl, n-C14:0) + Phosphate  (cytosol)
   Genes: WP_064593896.1

21. Diacylglycerol kinase (n-C14:0)
   1,2-Diacyl-sn-glycerol (ditetradecanoyl, n-C14:0) + ATP => ADP + H+ + 1,2-ditetradecanoyl-sn-glycerol 3-phosphate  (cytosol)
   Genes: WP_064594855.1 or WP_064595060.1 or WP_064596762.1

22. Phosphatidylglycerol synthase (n-C14:0)
   CDP-1,2-ditetradecanoylglycerol + Glycerol 3-phosphate => CMP + H+ + Phosphatidylglycerophosphate (ditetradecanoyl, n-C14:0)  (cytosol)
   Genes: WP_064594287.1

23. Phosphatidylglycerol phosphate phosphatase (n-C14:0)
   H2O + Phosphatidylglycerophosphate (ditetradecanoyl, n-C14:0) => Phosphatidylglycerol (ditetradecanoyl, n-C14:0) + Phosphate  (cytosol)
   Genes: WP_064593896.1 or WP_064595342.1

24. Phosphatidylserine syntase (n-C14:0)
   CDP-1,2-ditetradecanoylglycerol + L-Serine => CMP + H+ + Phosphatidylserine (ditetradecanoyl, n-C14:0)  (cytosol)
   Genes: WP_064596081.1

25. Phosphatidylserine decarboxylase (n-C14:0)
   H+ + Phosphatidylserine (ditetradecanoyl, n-C14:0) => CO2 + Phosphatidylethanolamine (ditetradecanoyl, n-C14:0)  (cytosol)
   Genes: WP_064598232.1

26. Acylphosphatase (C14:0)
   H2O + Tetradecanoyl-phosphate (n-C14:0) => 2 H+ + Phosphate + Tetradecanoate (n-C14:0)  (cytosol)
   Genes: WP_064600047.1

27. 2-acyl-glycerophospho-ethanolamine acyltransferase (n-C14:0)
   2-Acyl-sn-glycero-3-phosphoethanolamine (n-C14:0) + ATP + Tetradecanoate (n-C14:0) => AMP + Phosphatidylethanolamine (ditetradecanoyl, n-C14:0) + Diphosphate  (cytosol)
   Genes: WP_064598165.1 or WP_064601120.1

28. 2-acyl-glycerophospho-glycerol acyltransferase (n-C14:0)
   2-Acyl-sn-glycero-3-phosphoglycerol (n-C14:0) + ATP + Tetradecanoate (n-C14:0) => AMP + Phosphatidylglycerol (ditetradecanoyl, n-C14:0) + Diphosphate  (cytosol)
   Genes: WP_064598165.1 or WP_064601120.1

29. Acyl-(acyl carrier protein):phosphate acyltransferase (C14:1)
   H+ + Phosphate + Cis-tetradec-7-enoyl-[acyl-carrier protein] (n-C14:1) => Acyl carrier protein + Tetradecanoyl-phosphate (n-C14:1)  (cytosol)
   Genes: WP_003857954.1 and WP_064601363.1

30. Acyl-phosphate:glycerol-3-phosphate acyltransferase (C14:1)
   Glycerol 3-phosphate + Tetradecanoyl-phosphate (n-C14:1) => 1-tetradec-7-enoyl-sn-glycerol 3-phosphate + H+ + Phosphate  (cytosol)
   Genes: WP_064600439.1

31. 1-tetradec-7-enoyl-sn-glycerol 3-phosphate O-acyltransferase (n-C14:1), EC 2.3.1.51
   1-tetradec-7-enoyl-sn-glycerol 3-phosphate + Cis-tetradec-7-enoyl-[acyl-carrier protein] (n-C14:1) => Acyl carrier protein + 1,2-ditetradec-7-enoyl-sn-glycerol 3-phosphate  (cytosol)
   Genes: WP_064600387.1

32. CDP-diacylglycerol synthetase (n-C14:1), EC 2.7.7.41
   CTP + H+ + 1,2-ditetradec-7-enoyl-sn-glycerol 3-phosphate => CDP-1,2-ditetradec-7-enoylglycerol + Diphosphate  (cytosol)
   Genes: WP_064598926.1

33. CDP-Diacylglycerol pyrophostatase (n-C14:1), EC 3.6.1.26
   CDP-1,2-ditetradec-7-enoylglycerol + H2O => CMP + 2 H+ + 1,2-ditetradec-7-enoyl-sn-glycerol 3-phosphate  (cytosol)
   Genes: WP_064596287.1

34. Phosphatidate phosphatase (n-C14:1)
   H2O + 1,2-ditetradec-7-enoyl-sn-glycerol 3-phosphate => 1,2-Diacyl-sn-glycerol (ditetradec-7-enoyl, n-C14:1) + Phosphate  (cytosol)
   Genes: WP_064593896.1

35. Diacylglycerol kinase (n-C14:1)
   1,2-Diacyl-sn-glycerol (ditetradec-7-enoyl, n-C14:1) + ATP => ADP + H+ + 1,2-ditetradec-7-enoyl-sn-glycerol 3-phosphate  (cytosol)
   Genes: WP_064594855.1 or WP_064595060.1 or WP_064596762.1

36. Phosphatidylglycerol synthase (n-C14:1)
   CDP-1,2-ditetradec-7-enoylglycerol + Glycerol 3-phosphate => CMP + H+ + Phosphatidylglycerophosphate (ditetradec-7-enoyl, n-C14:1)  (cytosol)
   Genes: WP_064594287.1

37. Phosphatidylglycerol phosphate phosphatase (n-C14:1)
   H2O + Phosphatidylglycerophosphate (ditetradec-7-enoyl, n-C14:1) => Phosphatidylglycerol (ditetradec-7-enoyl, n-C14:1) + Phosphate  (cytosol)
   Genes: WP_064593896.1 or WP_064595342.1

38. Phosphatidylserine syntase (n-C14:1)
   CDP-1,2-ditetradec-7-enoylglycerol + L-Serine => CMP + H+ + Phosphatidylserine (ditetradec-7-enoyl, n-C14:1)  (cytosol)
   Genes: WP_064596081.1

39. Phosphatidylserine decarboxylase (n-C14:1)
   H+ + Phosphatidylserine (ditetradec-7-enoyl, n-C14:1) => CO2 + Phosphatidylethanolamine (ditetradec-7-enoyl, n-C14:1)  (cytosol)
   Genes: WP_064598232.1

40. Acylphosphatase (C14:1)
   H2O + Tetradecanoyl-phosphate (n-C14:1) => 2 H+ + Phosphate + Tetradecenoate (n-C14:1)  (cytosol)
   Genes: WP_064600047.1

41. 2-acyl-glycerophospho-ethanolamine acyltransferase (n-C14:1)
   2-Acyl-sn-glycero-3-phosphoethanolamine (n-C14:1) + ATP + Tetradecenoate (n-C14:1) => AMP + Phosphatidylethanolamine (ditetradec-7-enoyl, n-C14:1) + Diphosphate  (cytosol)
   Genes: WP_064598165.1 or WP_064601120.1

42. 2-acyl-glycerophospho-glycerol acyltransferase (n-C14:1)
   2-Acyl-sn-glycero-3-phosphoglycerol (n-C14:1) + ATP + Tetradecenoate (n-C14:1) => AMP + Phosphatidylglycerol (ditetradec-7-enoyl, n-C14:1) + Diphosphate  (cytosol)
   Genes: WP_064598165.1 or WP_064601120.1

43. Acyl-(acyl carrier protein):phosphate acyltransferase (C16:0)
   H+ + Palmitoyl-ACP (n-C16:0ACP) + Phosphate => Acyl carrier protein + Hexadecanoyl-phosphate (n-C16:0)  (cytosol)
   Genes: WP_003857954.1 and WP_064601363.1

44. Acyl-phosphate:glycerol-3-phosphate acyltransferase (C16:0)
   Glycerol 3-phosphate + Hexadecanoyl-phosphate (n-C16:0) => 1-hexadecanoyl-sn-glycerol 3-phosphate + H+ + Phosphate  (cytosol)
   Genes: WP_064600439.1

45. 1-hexadecanoyl-sn-glycerol 3-phosphate O-acyltransferase (n-C16:0), EC 2.3.1.51
   1-hexadecanoyl-sn-glycerol 3-phosphate + Palmitoyl-ACP (n-C16:0ACP) => Acyl carrier protein + 1,2-dihexadecanoyl-sn-glycerol 3-phosphate  (cytosol)
   Genes: WP_064596339.1 or WP_064600387.1

46. CDP-diacylglycerol synthetase (n-C16:0), EC 2.7.7.41
   CTP + H+ + 1,2-dihexadecanoyl-sn-glycerol 3-phosphate => CDP-1,2-dihexadecanoylglycerol + Diphosphate  (cytosol)
   Genes: WP_064598926.1

47. CDP-Diacylglycerol pyrophostatase (n-C16:0), EC 3.6.1.26
   CDP-1,2-dihexadecanoylglycerol + H2O => CMP + 2 H+ + 1,2-dihexadecanoyl-sn-glycerol 3-phosphate  (cytosol)
   Genes: WP_064596287.1

48. Phosphatidate phosphatase (n-C16:0), EC 3.1.3.4
   H2O + 1,2-dihexadecanoyl-sn-glycerol 3-phosphate => 1,2-Diacyl-sn-glycerol (dihexadecanoyl, n-C16:0) + Phosphate  (cytosol)
   Genes: WP_064593896.1

49. Diacylglycerol kinase (n-C16:0), EC 2.7.1.107
   1,2-Diacyl-sn-glycerol (dihexadecanoyl, n-C16:0) + ATP => ADP + H+ + 1,2-dihexadecanoyl-sn-glycerol 3-phosphate  (cytosol)
   Genes: WP_064594855.1 or WP_064595060.1 or WP_064596762.1

50. Phosphatidylglycerol synthase (n-C16:0), EC 2.7.8.5
   CDP-1,2-dihexadecanoylglycerol + Glycerol 3-phosphate => CMP + H+ + Phosphatidylglycerophosphate (dihexadecanoyl, n-C16:0)  (cytosol)
   Genes: WP_064594287.1

51. Phosphatidylglycerol phosphate phosphatase (n-C16:0), EC 3.1.3.27
   H2O + Phosphatidylglycerophosphate (dihexadecanoyl, n-C16:0) => Phosphatidylglycerol (dihexadecanoyl, n-C16:0) + Phosphate  (cytosol)
   Genes: WP_064593896.1 or WP_064595342.1

52. Phosphatidylserine syntase (n-C16:0), EC 2.7.8.8
   CDP-1,2-dihexadecanoylglycerol + L-Serine => CMP + H+ + Phosphatidylserine (dihexadecanoyl, n-C16:0)  (cytosol)
   Genes: WP_064596081.1

53. Phosphatidylserine decarboxylase (n-C16:0), EC 4.1.1.65
   H+ + Phosphatidylserine (dihexadecanoyl, n-C16:0) => CO2 + Phosphatidylethanolamine (dihexadecanoyl, n-C16:0)  (cytosol)
   Genes: WP_064598232.1

54. Acylphosphatase (C16:0)
   H2O + Hexadecanoyl-phosphate (n-C16:0) => 2 H+ + Hexadecanoate (n-C16:0) + Phosphate  (cytosol)
   Genes: WP_064600047.1

55. 2-acyl-glycerophospho-ethanolamine acyltransferase (n-C16:0), EC 2.3.1.40
   2-Acyl-sn-glycero-3-phosphoethanolamine (n-C16:0) + ATP + Hexadecanoate (n-C16:0) => AMP + Phosphatidylethanolamine (dihexadecanoyl, n-C16:0) + Diphosphate  (cytosol)
   Genes: WP_064598165.1 or WP_064601120.1

56. 2-acyl-glycerophospho-glycerol acyltransferase (n-C16:0)
   2-Acyl-sn-glycero-3-phosphoglycerol (n-C16:0) + ATP + Hexadecanoate (n-C16:0) => AMP + Phosphatidylglycerol (dihexadecanoyl, n-C16:0) + Diphosphate  (cytosol)
   Genes: WP_064598165.1 or WP_064601120.1

57. Acyl-(acyl carrier protein):phosphate acyltransferase (C16:1)
   H+ + Cis-hexadec-9-enoyl-[acyl-carrier protein] (n-C16:1) + Phosphate => Acyl carrier protein + Hexadecanoyl-phosphate (n-C16:1)  (cytosol)
   Genes: WP_003857954.1 and WP_064601363.1

58. Acyl-phosphate:glycerol-3-phosphate acyltransferase (C16:1)
   Glycerol 3-phosphate + Hexadecanoyl-phosphate (n-C16:1) => 1-hexadec-9-enoyl-sn-glycerol 3-phosphate + H+ + Phosphate  (cytosol)
   Genes: WP_064600439.1

59. 1-hexadec-7-enoyl-sn-glycerol 3-phosphate O-acyltransferase (n-C16:1), EC 2.3.1.51
   1-hexadec-9-enoyl-sn-glycerol 3-phosphate + Cis-hexadec-9-enoyl-[acyl-carrier protein] (n-C16:1) => Acyl carrier protein + 1,2-dihexadec-9-enoyl-sn-glycerol 3-phosphate  (cytosol)
   Genes: WP_064600387.1

60. CDP-diacylglycerol synthetase (n-C16:1), EC 2.7.7.41
   CTP + H+ + 1,2-dihexadec-9-enoyl-sn-glycerol 3-phosphate => CDP-1,2-dihexadec-9-enoylglycerol + Diphosphate  (cytosol)
   Genes: WP_064598926.1

61. CDP-Diacylglycerol pyrophostatase (n-C16:1), EC 3.6.1.26
   CDP-1,2-dihexadec-9-enoylglycerol + H2O => CMP + 2 H+ + 1,2-dihexadec-9-enoyl-sn-glycerol 3-phosphate  (cytosol)
   Genes: WP_064596287.1

62. Phosphatidate phosphatase (n-C16:1)
   H2O + 1,2-dihexadec-9-enoyl-sn-glycerol 3-phosphate => 1,2-Diacyl-sn-glycerol (dihexadec-9-enoyl, n-C16:1) + Phosphate  (cytosol)
   Genes: WP_064593896.1

63. Diacylglycerol kinase (n-C16:1)
   1,2-Diacyl-sn-glycerol (dihexadec-9-enoyl, n-C16:1) + ATP => ADP + H+ + 1,2-dihexadec-9-enoyl-sn-glycerol 3-phosphate  (cytosol)
   Genes: WP_064594855.1 or WP_064595060.1 or WP_064596762.1

64. Phosphatidylglycerol synthase (n-C16:1), EC 2.7.8.5
   CDP-1,2-dihexadec-9-enoylglycerol + Glycerol 3-phosphate => CMP + H+ + Phosphatidylglycerophosphate (dihexadec-9-enoyl, n-C16:1)  (cytosol)
   Genes: WP_064594287.1

65. Phosphatidylglycerol phosphate phosphatase (n-C16:1), EC 3.1.3.27
   H2O + Phosphatidylglycerophosphate (dihexadec-9-enoyl, n-C16:1) => Phosphatidylglycerol (dihexadec-9-enoyl, n-C16:1) + Phosphate  (cytosol)
   Genes: WP_064593896.1 or WP_064595342.1

66. Phosphatidylserine syntase (n-C16:1), EC 2.7.8.8
   CDP-1,2-dihexadec-9-enoylglycerol + L-Serine => CMP + H+ + Phosphatidylserine (dihexadec-9-enoyl, n-C16:1)  (cytosol)
   Genes: WP_064596081.1

67. Phosphatidylserine decarboxylase (n-C16:1), EC 4.1.1.65
   H+ + Phosphatidylserine (dihexadec-9-enoyl, n-C16:1) => CO2 + Phosphatidylethanolamine (dihexadec-9enoyl, n-C16:1)  (cytosol)
   Genes: WP_064598232.1

68. Acylphosphatase (C16:1)
   H2O + Hexadecanoyl-phosphate (n-C16:1) => 2 H+ + Hexadecenoate (n-C16:1) + Phosphate  (cytosol)
   Genes: WP_064600047.1

69. 2-acyl-glycerophospho-ethanolamine acyltransferase (n-C16:1)
   2-Acyl-sn-glycero-3-phosphoethanolamine (n-C16:1) + ATP + Hexadecenoate (n-C16:1) => AMP + Phosphatidylethanolamine (dihexadec-9enoyl, n-C16:1) + Diphosphate  (cytosol)
   Genes: WP_064598165.1 or WP_064601120.1

70. 2-acyl-glycerophospho-glycerol acyltransferase (n-C16:1)
   2-Acyl-sn-glycero-3-phosphoglycerol (n-C16:1) + ATP + Hexadecenoate (n-C16:1) => AMP + Phosphatidylglycerol (dihexadec-9-enoyl, n-C16:1) + Diphosphate  (cytosol)
   Genes: WP_064598165.1 or WP_064601120.1

71. Acyl-(acyl carrier protein):phosphate acyltransferase (C18:0)
   H+ + Octadecanoyl-ACP (n-C18:0ACP) + Phosphate => Acyl carrier protein + Octadecanoyl-phosphate (n-C18:0)  (cytosol)
   Genes: WP_003857954.1 and WP_064601363.1

72. Acyl-phosphate:glycerol-3-phosphate acyltransferase (C18:0)
   Glycerol 3-phosphate + Octadecanoyl-phosphate (n-C18:0) => 1-octadecanoyl-sn-glycerol 3-phosphate + H+ + Phosphate  (cytosol)
   Genes: WP_064600439.1

73. 1-octadecanoyl-sn-glycerol 3-phosphate O-acyltransferase (n-C18:0), EC 2.3.1.51
   1-octadecanoyl-sn-glycerol 3-phosphate + Octadecanoyl-ACP (n-C18:0ACP) => Acyl carrier protein + 1,2-dioctadecanoyl-sn-glycerol 3-phosphate  (cytosol)
   Genes: WP_064600387.1

74. CDP-diacylglycerol synthetase (n-C18:0), EC 2.7.7.41
   CTP + H+ + 1,2-dioctadecanoyl-sn-glycerol 3-phosphate => CDP-1,2-dioctadecanoylglycerol + Diphosphate  (cytosol)
   Genes: WP_064598926.1

75. CDP-Diacylglycerol pyrophostatase (n-C18:0), EC 3.6.1.26
   CDP-1,2-dioctadecanoylglycerol + H2O => CMP + 2 H+ + 1,2-dioctadecanoyl-sn-glycerol 3-phosphate  (cytosol)
   Genes: WP_064596287.1

76. Phosphatidate phosphatase (n-C18:0)
   H2O + 1,2-dioctadecanoyl-sn-glycerol 3-phosphate => 1,2-Diacyl-sn-glycerol (dioctadecanoyl, n-C18:0) + Phosphate  (cytosol)
   Genes: WP_064593896.1

77. Diacylglycerol kinase (n-C18:0)
   1,2-Diacyl-sn-glycerol (dioctadecanoyl, n-C18:0) + ATP => ADP + H+ + 1,2-dioctadecanoyl-sn-glycerol 3-phosphate  (cytosol)
   Genes: WP_064594855.1 or WP_064595060.1 or WP_064596762.1

78. Phosphatidylglycerol synthase (n-C18:0), EC 2.7.8.5
   CDP-1,2-dioctadecanoylglycerol + Glycerol 3-phosphate => CMP + H+ + Phosphatidylglycerophosphate (dioctadecanoyl, n-C18:0)  (cytosol)
   Genes: WP_064594287.1

79. Phosphatidylglycerol phosphate phosphatase (n-C18:0), EC 3.1.3.27
   H2O + Phosphatidylglycerophosphate (dioctadecanoyl, n-C18:0) => Phosphatidylglycerol (dioctadecanoyl, n-C18:0) + Phosphate  (cytosol)
   Genes: WP_064593896.1 or WP_064595342.1

80. Phosphatidylserine syntase (n-C18:0), EC 2.7.8.8
   CDP-1,2-dioctadecanoylglycerol + L-Serine => CMP + H+ + Phosphatidylserine (dioctadecanoyl, n-C18:0)  (cytosol)
   Genes: WP_064596081.1

81. Phosphatidylserine decarboxylase (n-C18:0), EC 4.1.1.65
   H+ + Phosphatidylserine (dioctadecanoyl, n-C18:0) => CO2 + Phosphatidylethanolamine (dioctadecanoyl, n-C18:0)  (cytosol)
   Genes: WP_064598232.1

82. Acylphosphatase (C18:0)
   H2O + Octadecanoyl-phosphate (n-C18:0) => 2 H+ + Octadecanoate (n-C18:0) + Phosphate  (cytosol)
   Genes: WP_064600047.1

83. 2-acyl-glycerophospho-ethanolamine acyltransferase (n-C18:0), EC 2.3.1.40
   2-Acyl-sn-glycero-3-phosphoethanolamine (n-C18:0) + ATP + Octadecanoate (n-C18:0) => AMP + Phosphatidylethanolamine (dioctadecanoyl, n-C18:0) + Diphosphate  (cytosol)
   Genes: WP_064598165.1 or WP_064601120.1

84. 2-acyl-glycerophospho-glycerol acyltransferase (n-C18:0)
   2-Acyl-sn-glycero-3-phosphoglycerol (n-C18:0) + ATP + Octadecanoate (n-C18:0) => AMP + Phosphatidylglycerol (dioctadecanoyl, n-C18:0) + Diphosphate  (cytosol)
   Genes: WP_064598165.1 or WP_064601120.1

85. Acyl-(acyl carrier protein):phosphate acyltransferase (C18:1)
   H+ + Cis-octadec-11-enoyl-[acyl-carrier protein] (n-C18:1) + Phosphate => Acyl carrier protein + Octadecanoyl-phosphate (n-C18:1)  (cytosol)
   Genes: WP_003857954.1 and WP_064601363.1

86. Acyl-phosphate:glycerol-3-phosphate acyltransferase (C18:1)
   Glycerol 3-phosphate + Octadecanoyl-phosphate (n-C18:1) => 1-octadec-11-enoyl-sn-glycerol 3-phosphate + H+ + Phosphate  (cytosol)
   Genes: WP_064600439.1

87. 1-octadec-7-enoyl-sn-glycerol 3-phosphate O-acyltransferase (n-C18:1), EC 2.3.1.51
   1-octadec-11-enoyl-sn-glycerol 3-phosphate + Cis-octadec-11-enoyl-[acyl-carrier protein] (n-C18:1) => Acyl carrier protein + 1,2-dioctadec-11-enoyl-sn-glycerol 3-phosphate  (cytosol)
   Genes: WP_064600387.1

88. CDP-diacylglycerol synthetase (n-C18:1), EC 2.7.7.41
   CTP + H+ + 1,2-dioctadec-11-enoyl-sn-glycerol 3-phosphate => CDP-1,2-dioctadec-11-enoylglycerol + Diphosphate  (cytosol)
   Genes: WP_064598926.1

89. CDP-Diacylglycerol pyrophostatase (n-C18:1), EC 3.6.1.26
   CDP-1,2-dioctadec-11-enoylglycerol + H2O => CMP + 2 H+ + 1,2-dioctadec-11-enoyl-sn-glycerol 3-phosphate  (cytosol)
   Genes: WP_064596287.1

90. Phosphatidate phosphatase (n-C18:1)
   H2O + 1,2-dioctadec-11-enoyl-sn-glycerol 3-phosphate => 1,2-Diacyl-sn-glycerol (dioctadec-11-enoyl, n-C18:1) + Phosphate  (cytosol)
   Genes: WP_064593896.1

91. Diacylglycerol kinase (n-C18:1)
   1,2-Diacyl-sn-glycerol (dioctadec-11-enoyl, n-C18:1) + ATP => ADP + H+ + 1,2-dioctadec-11-enoyl-sn-glycerol 3-phosphate  (cytosol)
   Genes: WP_064594855.1 or WP_064595060.1 or WP_064596762.1

92. Phosphatidylglycerol synthase (n-C18:1), EC 2.7.8.5
   CDP-1,2-dioctadec-11-enoylglycerol + Glycerol 3-phosphate => CMP + H+ + Phosphatidylglycerophosphate (dioctadec-11-enoyl, n-C18:1)  (cytosol)
   Genes: WP_064594287.1

93. Phosphatidylglycerol phosphate phosphatase (n-C18:1), EC 3.1.3.27
   H2O + Phosphatidylglycerophosphate (dioctadec-11-enoyl, n-C18:1) => Phosphatidylglycerol (dioctadec-11-enoyl, n-C18:1) + Phosphate  (cytosol)
   Genes: WP_064593896.1 or WP_064595342.1

94. Phosphatidylserine syntase (n-C18:1), EC 2.7.8.8
   CDP-1,2-dioctadec-11-enoylglycerol + L-Serine => CMP + H+ + Phosphatidylserine (dioctadec-11-enoyl, n-C18:1)  (cytosol)
   Genes: WP_064596081.1

95. Phosphatidylserine decarboxylase (n-C18:1), EC 4.1.1.65
   H+ + Phosphatidylserine (dioctadec-11-enoyl, n-C18:1) => CO2 + Phosphatidylethanolamine (dioctadec-11-enoyl, n-C18:1)  (cytosol)
   Genes: WP_064598232.1

96. Acylphosphatase (C18:1)
   H2O + Octadecanoyl-phosphate (n-C18:1) => 2 H+ + Octadecenoate (n-C18:1) + Phosphate  (cytosol)
   Genes: WP_064600047.1

97. 2-acyl-glycerophospho-ethanolamine acyltransferase (n-C18:1)
   2-Acyl-sn-glycero-3-phosphoethanolamine (n-C18:1) + ATP + Octadecenoate (n-C18:1) => AMP + Phosphatidylethanolamine (dioctadec-11-enoyl, n-C18:1) + Diphosphate  (cytosol)
   Genes: WP_064598165.1 or WP_064601120.1

98. 2-acyl-glycerophospho-glycerol acyltransferase (n-C18:1)
   2-Acyl-sn-glycero-3-phosphoglycerol (n-C18:1) + ATP + Octadecenoate (n-C18:1) => AMP + Phosphatidylglycerol (dioctadec-11-enoyl, n-C18:1) + Diphosphate  (cytosol)
   Genes: WP_064598165.1 or WP_064601120.1

99. Aldose reductase (acetol)
   Acetol + H+ + NADH => (R)-Propane-1,2-diol + NAD+  (cytosol)
   Genes: WP_064596118.1

100. Glycerol-3-phosphate dehydrogenase (NADP), EC 1.1.1.94
   Dihydroxyacetone phosphate + H+ + NADPH => Glycerol 3-phosphate + NADP+  (cytosol)
   Genes: WP_064596158.1

101. Glycerol-3-phosphate acyltransferase (C12:0), EC 2.3.1.15
   Dodecanoyl-ACP (n-C12:0ACP) + Glycerol 3-phosphate => 1-dodecanoyl-sn-glycerol 3-phosphate + Acyl carrier protein  (cytosol)
   Genes: WP_064596764.1 or (WP_003857954.1 and WP_064596764.1)

102. Glycerol-3-phosphate acyltransferase (C14:0), EC 2.3.1.15
   Glycerol 3-phosphate + Myristoyl-ACP (n-C14:0ACP) => 1-tetradecanoyl-sn-glycerol 3-phosphate + Acyl carrier protein  (cytosol)
   Genes: WP_064596764.1 or (WP_003857954.1 and WP_064596764.1)

103. Glycerol-3-phosphate acyltransferase (C14:1), EC 2.3.1.15
   Glycerol 3-phosphate + Cis-tetradec-7-enoyl-[acyl-carrier protein] (n-C14:1) => 1-tetradec-7-enoyl-sn-glycerol 3-phosphate + Acyl carrier protein  (cytosol)
   Genes: WP_064596764.1 or (WP_003857954.1 and WP_064596764.1)

104. Glycerol-3-phosphate acyltransferase (C16:0), EC 2.3.1.15
   Glycerol 3-phosphate + Palmitoyl-ACP (n-C16:0ACP) => 1-hexadecanoyl-sn-glycerol 3-phosphate + Acyl carrier protein  (cytosol)
   Genes: WP_064596764.1 or (WP_003857954.1 and WP_064596764.1)

105. Glycerol-3-phosphate acyltransferase (C16:1), EC 2.3.1.15
   Glycerol 3-phosphate + Cis-hexadec-9-enoyl-[acyl-carrier protein] (n-C16:1) => 1-hexadec-9-enoyl-sn-glycerol 3-phosphate + Acyl carrier protein  (cytosol)
   Genes: WP_064596764.1 or (WP_003857954.1 and WP_064596764.1)

106. Glycerol-3-phosphate acyltransferase (C18:0), EC 2.3.1.15
   Glycerol 3-phosphate + Octadecanoyl-ACP (n-C18:0ACP) => 1-octadecanoyl-sn-glycerol 3-phosphate + Acyl carrier protein  (cytosol)
   Genes: WP_064596764.1 or (WP_003857954.1 and WP_064596764.1)

107. Glycerol-3-phosphate acyltransferase (C18:1), EC 2.3.1.15
   Glycerol 3-phosphate + Cis-octadec-11-enoyl-[acyl-carrier protein] (n-C18:1) => 1-octadec-11-enoyl-sn-glycerol 3-phosphate + Acyl carrier protein  (cytosol)
   Genes: WP_064596764.1 or (WP_003857954.1 and WP_064596764.1)

108. Glycerophosphodiester phosphodiesterase (Glycerophosphocholine), EC 3.1.4.46
   Sn-Glycero-3-phosphocholine + H2O => Choline + Glycerol 3-phosphate + H+  (cytosol)
   Genes: WP_064597886.1

109. Glycerophosphodiester phosphodiesterase (Glycerophosphoserine), EC 3.1.4.46
   Glycerophosphoserine + H2O => Glycerol 3-phosphate + H+ + L-Serine  (cytosol)
   Genes: WP_064597886.1

110. Glycerophosphodiester phosphodiesterase (Glycerophosphoinositol), EC 3.1.4.44
   Sn-Glycero-3-phospho-1-inositol + H2O => Glycerol 3-phosphate + H+ + Myo-Inositol  (cytosol)
   Genes: WP_064597886.1

111. Lysophospholipase L2 (2-acylglycerophosphotidate, n-C12:0), EC 3.1.1.5
   2-dodecanoyl-sn-glycerol 3-phosphate + H2O => Dodecanoate (n-C12:0) + Glycerol 3-phosphate + 2 H+  (cytosol)
   Genes: WP_064596960.1

112. Lysophospholipase L2 (2-acylglycerophosphotidate, n-C14:0), EC 3.1.1.5
   2-tetradecanoyl-sn-glycerol 3-phosphate + H2O => Glycerol 3-phosphate + 2 H+ + Tetradecanoate (n-C14:0)  (cytosol)
   Genes: WP_064596960.1